Organism: Aeropyrum camini SY1 = JCM 12091. Proteins placed by automatic annotation (unreviewed entries).

Sub-pathway: UDP-N-acetyl-alpha-D-glucosamine from N-acetyl-alpha-D-glucosamine 1-phosphate
Step 1 of 1: UDP-N-acetylglucosamine diphosphorylase (EC 2.7.7.23); glucosamine-1-phosphate N-acetyltransferase (EC 2.3.1.157). Genes: ACAM_0762 (U3TCT2)
  N-acetyl-alpha-D-glucosamine 1-phosphate + UTP + H(+) = UDP-N-acetyl-alpha-D-glucosamine + diphosphate [RHEA:13509]
  alpha-D-glucosamine 1-phosphate + acetyl-CoA = N-acetyl-alpha-D-glucosamine 1-phosphate + CoA + H(+) [RHEA:13725]

Pathway: UDP-N-acetyl-alpha-D-glucosamine biosynthesis (nucleotide-sugar biosynthesis) in Aeropyrum camini SY1 = JCM 12091.
